XMP biosynthesis via de novo pathway in Penicillium antarcticum

Class: Purine metabolism. Proteins placed by automatic annotation (unreviewed entries).

Sub-pathway: XMP from IMP
Step 1 of 1: IMP dehydrogenase (EC 1.1.1.205). Genes: PENANT_c110G05839 (A0A1V6PK51), PENANT_c022G04384 (A0A1V6PZQ5), PENANT_c006G06641 (A0A1V6QDJ3)
  IMP + NAD(+) + H2O = XMP + NADH + H(+) [RHEA:11708]
